# Nutrient uptake > nitrogen assimilation > aspartate aminotransferase

Organism: Secale cereale
Source: MapMan bin assignment (PLAZA 5.0)

Genes assigned to this bin (4):
- GWHGASIY016023
- GWHGASIY023718
- GWHGASIY033853
- GWHGASIY040122

Identifier: 25.1.6
Parent bin: Nutrient uptake > nitrogen assimilation
